Organism: Citrullus lanatus subsp. vulgaris cv. Charleston Gray
Source: WatermelonCyc enzyme list, placed on PMN pathways by enzyme name (computationally predicted pathway/genome database)

Reactions in order:
1. pyruvate + hydrogen carbonate + ATP => H+ + oxaloacetate + ADP + phosphate (EC 6.4.1.1)
   enzyme: pyruvate carboxylase, encoded by CLCG11G005970
2. (S)-malate + NAD+ <=> oxaloacetate + NADH + H+ (EC 1.1.1.37)
   enzyme: malate dehydrogenase, encoded by CLCG06G007000, CLCG03G016190, CLCG07G009970, CLCG07G013300, CLCG02G005430, CLCG02G006110, CLCG00G003320, CLCG01G018000, CLCG08G012120, CLCG05G000310, CLCG09G000150, CLCG05G002840, CLCG05G021390
3. oxaloacetate + GTP <=> CO2 + phosphoenolpyruvate + GDP (EC 4.1.1.32)
   enzyme: phosphoenolpyruvate carboxykinase (GTP), encoded by CLCG01G018100, CLCG09G017160, CLCG10G008730
4. phosphoenolpyruvate + H2O <=> 2-phospho-D-glycerate (EC 4.2.1.11)
   enzyme: enolase, encoded by CLCG06G015210, CLCG04G009740, CLCG03G001020, CLCG03G001050
5. 2-phospho-D-glycerate <=> 3-phospho-D-glycerate (EC 5.4.2.11)
   enzyme: phosphoglycerate mutase, encoded by CLCG01G018930, CLCG08G010960, CLCG01G002460
6. 3-phospho-D-glycerate + ATP <=> 3-phospho-D-glyceroyl phosphate + ADP (EC 2.7.2.3)
   enzyme: phosphoglycerate kinase, encoded by CLCG10G020170, CLCG02G018670, CLCG09G022730
7. H+ + 3-phospho-D-glyceroyl phosphate + NADH <=> D-glyceraldehyde 3-phosphate + phosphate + NAD+ (EC 1.2.1.12)
   enzyme: glyceraldehyde-3-phosphate dehydrogenase, encoded by CLCG11G006840, CLCG11G018880, CLCG02G018680, CLCG03G003570, CLCG05G012430, CLCG09G022760
8. D-glyceraldehyde 3-phosphate <=> glycerone phosphate (EC 5.3.1.1)
   enzyme: triose-phosphate isomerase, encoded by CLCG04G004870, CLCG02G011400, CLCG02G020140
9. glycerone phosphate + D-glyceraldehyde 3-phosphate <=> β-D-fructofuranose 1,6-bisphosphate (EC 4.1.2.13)
   enzyme: fructose-bisphosphate aldolase, encoded by CLCG10G019280, CLCG11G003870, CLCG04G009790, CLCG01G005990, CLCG09G021610
   follows step 7
10. β-D-fructofuranose 1,6-bisphosphate + H2O => β-D-fructofuranose 6-phosphate + phosphate (EC 3.1.3.11; location: periplasm (sensu Gram-negative Bacteria), cytosol)
   enzyme: fructose-1,6-bisphosphatase, encoded by CLCG08G003550, CLCG04G007360, CLCG09G016120
11. β-D-fructofuranose 6-phosphate <=> α-D-glucose 6-phosphate (EC 5.3.1.9)
   enzyme: glucose-6-phosphate isomerase, encoded by CLCG08G011800, CLCG08G015170
12. D-glucopyranose 6-phosphate + H2O => D-glucopyranose + phosphate (EC 3.1.3.58, 3.1.3.9; location: periplasm (sensu Gram-negative Bacteria))
   enzyme: glucose-6-phosphate phosphatase, encoded by CLCG06G017610, CLCG01G018680

Genes (48): CLCG11G005970, CLCG06G007000, CLCG03G016190, CLCG07G009970, CLCG07G013300, CLCG02G005430, CLCG02G006110, CLCG00G003320, CLCG01G018000, CLCG08G012120, CLCG05G000310, CLCG09G000150, CLCG05G002840, CLCG05G021390, CLCG01G018100, CLCG09G017160, CLCG10G008730, CLCG06G015210, CLCG04G009740, CLCG03G001020, CLCG03G001050, CLCG01G018930, CLCG08G010960, CLCG01G002460, CLCG10G020170, CLCG02G018670, CLCG09G022730, CLCG11G006840, CLCG11G018880, CLCG02G018680, CLCG03G003570, CLCG05G012430, CLCG09G022760, CLCG04G004870, CLCG02G011400, CLCG02G020140, CLCG10G019280, CLCG11G003870, CLCG04G009790, CLCG01G005990, CLCG09G021610, CLCG08G003550, CLCG04G007360, CLCG09G016120, CLCG08G011800, CLCG08G015170, CLCG06G017610, CLCG01G018680

This is the pathway gluconeogenesis III

Identifier: PWY66-399
Pathway class: Gluconeogenesis
Linked pathways: pyruvate -> L-alanine + 2-oxoglutarate <=> pyruvate + L-glutamate -> (S)-lactate + NAD+ <=> pyruvate + NADH + H+; D-glucopyranose 6-phosphate -> glycogen biosynthesis
Expected taxonomic range: Metazoa
Evidence in the reference record: experimental
References: PMID 11544610, 10448530

Summary (from the reference record of this pathway):
General Background

Blood glucose levels in mammals are maintained during fasting by utilization of liver glycogen stores. When this reserve is depleted, glucose must be generated from non-sugar carbon substrates in the process known as gluconeogenesis. Most of the reactions in the process are the exact reversal of glycolysis reactions. However, the three reactions of glycolysis catalyzed by glucokinase/hexokinase, phosphofructokinase and pyruvate kinase that occur with a free energy change are circumvented during gluconeogenesis by using different enzymes.

Gluconeogenesis in mammals is perfomed primarily in the liver and to a lesser extent in the kidney cortex and intestine. The pathway is considered to start with pyruvate. The liver utilizes mainly lactate (EC 1.1.1.27) and alanine (EC 2.6.1.2) as the pyruvate source [PMID 458501]. Glycerol can also function as a gluconeogenic precursor, entering the pathway at the level of dihydroxyacetone phosphate (EC 2.7.1.30 and EC 1.1.1.8).

Lactate is formed in skeletal muscle cells during anaerobic glycolysis [PMID 14960150]. It is converted to pyruvate by lactate dehydrogenase. The conversion of glucose to lactate and back to glucose is referred to as the Cori cycle [PMID 5355347, 10484349].

In humans, gluconeogenesis occurs during periods of fasting or rigorous exercise. As carbohydrates are limited under these circumstances, it is often associated with ketosis. Hepatic gluconeogenesis is tightly regulated by the opposing actions of insulin and glucagon [PMID 19450513].

About this Pathway

In mammals gluconeogenesis is initiated in the mitochondria with the carboxylation of pyruvate to form oxaloacetate. This reaction is catalyzed by pyruvate carboxylase and requires 1 molecule of ATP [PMID 13840551]. The enzyme is stimulated by high levels of acetyl coA produced by β oxidation of fatty acids and inhibited by high levels of ADP [PMID 9597748].

Most of the remaining steps of gluconeogenesis occur in the cytosol. Since oxaloacetate cannot leave the mitochondria, two enzymes, mitochondrial malate dehydrogenase and cytosolic malate dehydrogenase, form part of a shuttle to transport oxaloacetate from the mitochondria to the cytosol. Oxaloacetate is first reduced to malate in an NADH-dependent reaction catalyzed by mitochondrial malate dehydrogenase. Malate is transported into the cytosol and oxidized back to oxaloacetate by cytosolic malate dehydrogenase [PMID 6849808].

The cytosolic phosphoenolpyruvate decarboxylase decarboxylates and phosphorylates oxaloacetate to form phosphoenolpyruvate at the expense of 1 mole of GTP [PMID 6304730]. The next steps are akin to reverse glycolysis, with the exception of the rate limiting step of gluconeogenesis, the conversion of fructose-1,6-bisphosphate to fructose-6-phosphate, which is catalyzed by the gluconeogenic enzyme fructose-1,6-bisphosphatase [PMID 8387495].

The final step of gluconeogenesis occurs in the lumen of the endoplasmic reticulum, where glucose-6-phosphate is hydrolyzed to glucose by glucose-6-phosphatase [PMID 12093795]. Glucose transporters in the endoplasmic reticulum membrane then shuttle glucose into the cytoplasm [PMID 8211187]. Since many tissues (for example, skeletal muscle) lack glucose-6-phosphatase, in these tissues gluconeogenesis is utilized for the synthesis of glycogen rather than free glucose.
